EMBL GEMs Alkaliphilus peptidifermentans DSM 18978: genome-scale metabolic model of Alkaliphilus peptidifermentans DSM 18978
Built automatically with CarveMe from the RefSeq genome (Machado et al. 2018, PMID 30192979).

The model has 1457 reactions, 1073 metabolites and 768 genes. Metabolites by compartment: cytosol 759, periplasm 162, extracellular space 152.
The model file names no subsystems; reactions are grouped by the subsystem or pathway that their identifiers have in BiGG, VMH, KEGG or MetaCyc, so a group may be only a fragment of its pathway.

Subsystems (reactions, genes):
- Exchange and demand reactions: 154, 0
- Glycerophospholipid metabolism: 111, 18
- Cell Envelope Biosynthesis: 102, 45
- Transport, Inner Membrane: 99, 41
- Cofactor and Prosthetic Group Biosynthesis: 95, 81
- Alternate Carbon Metabolism: 92, 95
- Nucleotide Salvage Pathway: 84, 59
- Transport: 78, 85
- Transport, Outer Membrane Porin: 64, 2
- Membrane Lipid Metabolism: 42, 17
- Transport, extracellular: 33, 20
- Arginine and proline metabolism: 30, 28
- Inorganic Ion Transport and Metabolism: 30, 15
- Murein Recycling: 23, 11
- Tyrosine, Tryptophan, and Phenylalanine Metabolism: 22, 32
- Glycolysis / Gluconeogenesis: 21, 30
- Purine and Pyrimidine Biosynthesis: 20, 24
- Methionine Metabolism: 17, 11
- Reactions with no subsystem: 17, 16
- Valine, leucine, and isoleucine metabolism: 15, 13
- Folate Metabolism: 14, 9
- Histidine metabolism: 14, 17
- Threonine and Lysine Metabolism: 14, 22
- Transport, Outer Membrane: 12, 2
- Nucleotides and nucleic acids: 12, 6
- Murein Biosynthesis: 11, 3
- Cysteine Metabolism: 10, 8
- Amino acids and related molecules: 10, 8
- Pentose phosphate pathway: 10, 9
- Pyruvate metabolism: 9, 14
- Energy Metabolism: 8, 14
- Nitrogen metabolism: 7, 6
- Glycine and Serine Metabolism: 7, 15
- Citric Acid Cycle: 6, 5
- Alanine and Aspartate Metabolism: 6, 11
- Lysine metabolism: 6, 4
- NAD Metabolism: 6, 6
- Aromatic Compounds Degradation, B Ketoadipate pathway: 5, 2
- Lipids: 5, 2
- Pyrimidine metabolism: 5, 6
- Central Metabolism: 5, 11
- Anaplerotic Reactions: 5, 5
- Nucleotide Metabolism: 4, 4
- Carbohydrates and related molecules: 4, 3
- Fatty Acid Metabolism: 4, 0
- Starch and sucrose metabolism: 4, 3
- Glutamate metabolism: 4, 4
- Glycine, serine, alanine, and threonine metabolism: 4, 5
- Lipopolysaccharide Biosynthesis / Recycling: 4, 0
- Aromatic Acid Breakdown: 3, 2
- Aromatic Compound degradation: 3, 3
- Riboflavin metabolism: 3, 3
- Vitamins and Cofactor Biosynthesis: 3, 3
- Lysine biosynthesis: 3, 2
- Butanoate metabolism: 3, 4
- 4 hydroxyphenylacetate catabolism: 3, 2
- Valine, leucine and isoleucine degradation: 3, 3
- Fructose and mannose metabolism: 3, 3
- Galactose metabolism: 3, 2
- Methylglyoxal Metabolism: 3, 6
- Oxidative Phosphorylation: 3, 2
- Amino Acid Metabolism: 3, 4
- Tyrosine metabolism: 2, 1
- Fatty Acid Degradation: 2, 1
- Glycerolipid metabolism: 2, 3
- cyanophycin metabolism: 2, 2
- Nitrite metabolism: 2, 3
- Biomass and maintenance functions: 2, 3
- TCA cycle: 2, 3
- Benzoate degradation: 1, 2
- Urea cycle and metabolism of amino groups: 1, 0
- Propanoate metabolism: 1, 0
- Nucleotides: 1, 1
- IMP Biosynthesis: 1, 2
- Urea cycle/amino group metabolism: 1, 1
- Cellulose Metabolism: 1, 0
- Methane metabolism: 1, 2
- Wood Ljungadhl Pathway: 1, 1
- Phosphate and sulfur: 1, 0
- Membrane bioenergetics: 1, 1
- Respiratory chain: 1, 0
- Glycine, serine and threonine metabolism: 1, 0
- One carbon pool by folate: 1, 1
- Putative Transporters: 1, 1
- Glyoxylate Metabolism: 1, 0
- Glyoxylate and dicarboxylate metabolism: 1, 2
- Citrate cycle (TCA cycle): 1, 1
- Channel-type facilitator: 1, 5
- 1 2 Propanediol Catabolism: 1, 1
- Nicotinate and nicotinamide metabolism: 1, 1
- Other: 1, 0
- Nitrate Reduction Pathway: 1, 0
- Folate biosynthesis: 1, 0
- Raffinose Metabolism: 1, 1
- Alternate Carbon source: 1, 1
- Pentose and glucuronate interconversions: 1, 1
- Secondary transporters: 1, 0
- Oxidoreduction of electron transfer metabolites: 1, 1
- SUCC transport: 1, 1
- FUM transport: 1, 0
- SUC transport: 1, 0
- Lipopolysaccharide biosynthesis: 1, 1
- Cofactor and Prosthetic Group Metabolism: 1, 2
- ATP-driven transport: 1, 5
- Nucleotide interconversion: 1, 0
- Thiamine metabolism: 1, 0
- Tryptophan metabolism: 1, 3
- Aminosugar metabolism: 1, 1
- UREA CYCLE: 1, 0

Biomass reaction Biomass reaction: 0.000215957 10-Formyltetrahydrofolate + 0.497466 L-Alanine + 0.000215957 S-Adenosyl-L-methionine + 0.286451 L-Arginine + 0.233442 L-Asparagine + 0.233442 L-Aspartate + 52.4155 ATP + 0.00504062 Calcium + 0.00504062 Chloride + 0.000557809 Coenzyme A + 9.68419e-05 Co2+ + 0.129292 CTP + 0.000686609 Cu2+ + 0.0886878 L-Cysteine + 0.0253397 DATP + 0.0261638 DCTP + 0.0261638 DGTP + 0.0253397 DTTP + 0.000215957 Flavin adenine dinucleotide oxidized + 0.00650293 Fe2+ + 0.00756142 Fe3+ + 0.254849 L-Glutamine + 0.254849 L-Glutamate + 0.59329 Glycine + 0.208303 GTP + 47.0666 H2O + 0.0917461 L-Histidine + 0.281354 L-Isoleucine + 0.189029 Potassium + 0.436303 L-Leucine + 0.332324 L-Lysine + 0.148832 L-Methionine + 0.00840103 Magnesium + 0.000215957 5,10-Methylenetetrahydrofolate + 0.000669178 Mn2+ + 9.68419e-05 Menaquinol 8 + 0.00177318 Nicotinamide adenine dinucleotide + 0.000432883 Nicotinamide adenine dinucleotide phosphate + 0.179414 L-Phenylalanine + 0.214074 L-Proline + 0.000215957 Pyridoxal 5'-phosphate + 0.000215957 Riboflavin + 0.208977 L-Serine + 0.004201 Sulfate + 0.000215957 5,6,7,8-Tetrahydrofolate + 0.000215957 Thiamine diphosphate + 0.245675 L-Threonine + 0.0550478 L-Tryptophan + 0.133541 L-Tyrosine + 0.0968419 Undecaprenyl-diphospho-N-acetylmuramoyl-(N-acetylglucosamine)-L-ala-D-glu-meso-2,6-diaminopimeloyl-D-ala-D-ala + 0.139553 UTP + 0.409798 L-Valine + 0.000330231 Zinc => 52.2462 ADP + 52.2462 H+ + 52.242 Phosphate + 0.749462 Diphosphate